Pentose phosphate pathway - Leptospira santarosai
KEGG pathway lst00030
Organism: Leptospira santarosai (Prokaryotes > Bacteria > Spirochaetota > Leptospira)
Projected from a reference pathway through KEGG orthologs, so not all of it need apply to this organism.
Class: Metabolism > Carbohydrate metabolism

[Pentose phosphate pathway, non-oxidative phase, fructose-6P => ribose-5P (module M00007, complete in this genome)]
1. D-Fructose 6-phosphate + D-Glyceraldehyde 3-phosphate <=> D-Erythrose 4-phosphate + D-Xylulose 5-phosphate (R01067, EC 2.2.1.1). Catalysed by transketolase: LSS_00555, LSS_18973.
2. D-Erythrose 4-phosphate + D-Fructose 6-phosphate <=> Sedoheptulose 7-phosphate + D-Glyceraldehyde 3-phosphate. Sedoheptulose 7-phosphate + D-Glyceraldehyde 3-phosphate <=> D-Erythrose 4-phosphate + D-Fructose 6-phosphate (R08575, EC 2.2.1.2). Catalysed by transaldolase: LSS_12659.
3. Sedoheptulose 7-phosphate + D-Glyceraldehyde 3-phosphate <=> D-Ribose 5-phosphate + D-Xylulose 5-phosphate (R01641, EC 2.2.1.1). Catalysed by transketolase: LSS_00555, LSS_18973.
4. D-Xylulose 5-phosphate <=> D-Ribulose 5-phosphate. D-Ribulose 5-phosphate <=> D-Xylulose 5-phosphate (R01529, EC 5.1.3.1). Catalysed by ribulose-phosphate 3-epimerase: LSS_10923.
5. D-Ribulose 5-phosphate <=> D-Ribose 5-phosphate. D-Ribose 5-phosphate <=> D-Ribulose 5-phosphate (R01056, EC 5.3.1.6). Catalysed by ribose 5-phosphate isomerase B: LSS_07744.

[Pentose phosphate pathway (Pentose phosphate cycle) (module M00004, partly present)]
1. beta-D-Glucose 6-phosphate => D-Glucono-1,5-lactone 6-phosphate. Reaction R02736 or R10907. No gene is listed for this step.
2. D-Glucono-1,5-lactone 6-phosphate => 6-Phospho-D-gluconate. Reaction R02035. No gene is listed for this step.
3. 6-Phospho-D-gluconate => D-Ribulose 5-phosphate. Reaction R01528 or R10221. No gene is listed for this step.
4. D-Ribulose 5-phosphate <=> D-Xylulose 5-phosphate. Reaction R01529 (LSS_10923), as in step 4 of module M00007.
5. From the product of step 3: D-Ribulose 5-phosphate <=> D-Ribose 5-phosphate. Reaction R01056 (LSS_07744), as in step 5 of module M00007.
6. D-Ribose 5-phosphate + D-Xylulose 5-phosphate <=> Sedoheptulose 7-phosphate + D-Glyceraldehyde 3-phosphate. Reaction R01641 (LSS_00555, LSS_18973), as in step 3 of module M00007.
7. Sedoheptulose 7-phosphate + D-Glyceraldehyde 3-phosphate <=> D-Erythrose 4-phosphate + D-Fructose 6-phosphate. Reaction R08575 (LSS_12659), as in step 2 of module M00007.
8. D-Erythrose 4-phosphate + D-Xylulose 5-phosphate <=> D-Fructose 6-phosphate + D-Glyceraldehyde 3-phosphate. Reaction R01067 (LSS_00555, LSS_18973), as in step 1 of module M00007.
9. D-Fructose 6-phosphate <=> alpha-D-Glucose 6-phosphate. alpha-D-Glucose 6-phosphate <=> D-Fructose 6-phosphate (R13199, EC 5.3.1.9). Catalysed by glucose-6-phosphate isomerase: LSS_06734.
10. alpha-D-Glucose 6-phosphate <=> beta-D-Glucose 6-phosphate (R02739, EC 5.3.1.9). Catalysed by glucose-6-phosphate isomerase: LSS_06734.

[Further reactions]
- D-Fructose 6-phosphate => D-Fructose 1,6-bisphosphate. ATP + D-Fructose 6-phosphate <=> ADP + D-Fructose 1,6-bisphosphate (R00756, EC 2.7.1.11). Catalysed by 6-phosphofructokinase 1: LSS_07619.
- D-Fructose 1,6-bisphosphate <=> D-Glyceraldehyde 3-phosphate. D-Fructose 1,6-bisphosphate <=> Glycerone phosphate + D-Glyceraldehyde 3-phosphate (R01068, EC 4.1.2.13). Catalysed by fructose-bisphosphate aldolase, class I: LSS_19193.
- D-Ribose 5-phosphate <=> 5-Phospho-alpha-D-ribose 1-diphosphate. ATP + D-Ribose 5-phosphate <=> AMP + 5-Phospho-alpha-D-ribose 1-diphosphate (R01049, EC 2.7.6.1). Catalysed by ribose-phosphate pyrophosphokinase: LSS_19905.
- D-Fructose 1,6-bisphosphate => D-Fructose 6-phosphate. D-Fructose 1,6-bisphosphate + H2O <=> D-Fructose 6-phosphate + Orthophosphate (R00762, EC 3.1.3.11). Catalysed by fructose-1,6-bisphosphatase I: LSS_13574.
- alpha-D-Glucose 6-phosphate <=> beta-D-Fructose 6-phosphate (R02740, EC 5.3.1.9). Catalysed by glucose-6-phosphate isomerase: LSS_06734.
- alpha-D-Ribose 1-phosphate <=> D-Ribose 5-phosphate (R01057, EC 5.4.2.2). Catalysed by phosphoglucomutase: LSS_09549.

[Modules complete in this genome]
- PRPP biosynthesis, ribose-5P => PRPP (M00005)
- Pentose phosphate pathway, non-oxidative phase, fructose-6P => ribose-5P (M00007)
